131111.13 (emmamglass/PATHGENN): Glycine, serine and threonine metabolism
Organism: Schaalia turicensis
21 reactions and 22 genes.
The model file names no subsystems; reactions are grouped by the subsystem or pathway that their identifiers have in BiGG, VMH, KEGG or MetaCyc, so a group may be only a fragment of its pathway.
Identifiers like soo:FBF35_04090 are KEGG genes, often of other species, which seem to stand in for this genome's matching genes.

1. Homoserine Dehydrogenase (rxn27933_c), EC 1.1.1.3
   L-Homoserine + NAD <=> NADH + H+ + L-Aspartate4-semialdehyde  (cytosol)
   Genes: soo:FBF35_04090

2. Aspartate-Semialdehyde Dehydrogenase (rxn33374_c), EC 1.2.1.11
   4-Phospho-L-aspartate + NADPH + H+ <=> L-Aspartate4-semialdehyde + NADP + Phosphate  (cytosol)
   Genes: kci:CKCE_0405 or soo:FBF35_09670

3. Homoserine Dehydrogenase (rxn27932_c), EC 1.1.1.3
   NADP + L-Homoserine <=> NADPH + H+ + L-Aspartate4-semialdehyde  (cytosol)
   Genes: soo:FBF35_04090

4. L-2,4-diaminobutyrate:2-oxoglutarate 4-aminotransferase (rxn04786_c), EC 2.6.1.-, 2.6.1.76
   L-Glutamate + L-Aspartate4-semialdehyde <=> L-2,4-Diaminobutyrate + 2-Oxoglutarate  (cytosol)
   Genes: thk:CCZ27_04215

5. 3Php Transaminase (rxn20630_c), EC 2.6.1.52
   phosphoserine + 2-Oxoglutarate <=> 3-Phosphonooxypyruvate + L-Glutamate  (cytosol)
   Genes: soo:FBF35_08915

6. Phosphoglycerate Dehydrogenase (rxn31801_c), EC 1.1.1.95
   NAD + 3-Phosphoglycerate <=> NADH + H+ + 3-Phosphonooxypyruvate  (cytosol)
   Genes: soo:FBF35_06615

7. L-O-Phosphoserine phosphohydrolase (rxn30983_c), EC 3.1.3.3
   H2O + phosphoserine => Phosphate + L-Serine  (cytosol)
   Genes: amy:ADJ76_02660

8. Tryptophan Synthase (rxn33994_c), EC 4.2.1.20
   L-Serine + Indoleglycerol phosphate <=> H2O + L-Tryptophan + Glyceraldehyde3-phosphate  (cytosol)
   Genes: soo:FBF35_05640 or soo:FBF35_05635

9. L-Serine Ammonia-Lyase (rxn32961_c), EC 4.2.1.13, 4.3.1.17, 4.3.1.19
   L-Serine => NH3 + Pyruvate  (cytosol)
   Genes: soo:FBF35_04395 or soo:FBF35_00765

10. 5,10-Methylenetetrahydrofolate:glycine hydroxymethyltransferase (rxn38130_c), EC 2.1.2.1
   L-Serine + Tetrahydrofolate <=> H2O + Glycine + 5-10-Methylenetetrahydrofolate  (cytosol)
   Genes: soo:FBF35_08185 or fnc:HMPREF0946_01282

11. Rxn0-5234.M.Chlamyexp.L-Allo-Threonine (rxn38981_c), EC 4.1.2.48, 4.1.2.49, 4.1.2.5
   L-Allothreonine <=> Glycine + Acetaldehyde  (cytosol)
   Genes: cvt:B843_00365

12. Threonine Aldolase (rxn35214_c), EC 4.1.2.5
   L-Threonine <=> Glycine + Acetaldehyde  (cytosol)
   Genes: cvt:B843_00365

13. S-Aminomethyldihydrolipoylprotein:(6S)-Tetrahydrofolate Aminomethyltransferase (Ammonia-Forming) (rxn06600_c), EC 2.1.2.10
   S-Aminomethyldihydrolipoylprotein + Tetrahydrofolate <=> NH3 + 5-10-Methylenetetrahydrofolate + Dihydrolipolprotein  (cytosol)
   Genes: hgi:ABY42_01815

14. dihydrolipoylprotein:NAD+ oxidoreductase (rxn30386_c), EC 1.8.1.4
   Dihydrolipolprotein + NAD <=> Lipoylprotein + NADH + H+  (cytosol)
   Genes: soo:FBF35_05065 or soo:FBF35_02260

15. ATP:L-homoserine O-phosphotransferase (rxn38153_c), EC 2.7.1.39
   ATP + L-Homoserine => O-Phospho-L-homoserine + ADP + H+  (cytosol)
   Genes: soo:FBF35_04095

16. O-Phospho-L-homoserine phospho-lyase (adding water) (rxn31088_c), EC 4.2.3.1, 4.2.99.2
   H2O + O-Phospho-L-homoserine => Phosphate + L-Threonine  (cytosol)
   Genes: soo:FBF35_01325

17. L-serine dehydratase (rxn30143_c), EC 4.3.1.19
   L-Threonine => NH3 + 2-Oxobutyrate  (cytosol)
   Genes: soo:FBF35_04395

18. R09800 (rxn16641_c), EC 3.5.4.44
   Ectoine + H2O <=> (2S)-2-acetamido-4-aminobutanoate  (cytosol)
   Genes: htq:FRZ44_08400

19. Betaine-Aldehyde Dehydrogenase (rxn27728_c), EC 1.2.1.8
   Betaine aldehyde + H2O + NAD <=> BET + NADH + 2 H+  (cytosol)
   Genes: bbar:RHAL1_02307

20. P-Cumic Alcohol:Nadp+ Oxidoreductase (rxn33145_c), EC 1.2.1.8
   H2O + NADP + Betaine aldehyde <=> NADPH + 2 H+ + BET  (cytosol)
   Genes: bbar:RHAL1_02307

21. Aspartate Kinase (rxn27724_c), EC 2.7.2.4
   ATP + L-Aspartate <=> ADP + 4-Phospho-L-aspartate  (cytosol)
   Genes: soo:FBF35_09675